L-arginine degradation via AST pathway in Pantoea deleyi

Class: Amino-acid degradation. Proteins placed by automatic annotation (unreviewed entries).

Sub-pathway: L-glutamate and succinate from L-arginine
Step 1 of 5: arginine N-succinyltransferase (EC 2.3.1.109). Genes: astA (FJW01_09790, A0A506Q9I9)
  succinyl-CoA + L-arginine = N(2)-succinyl-L-arginine + CoA + H(+) [RHEA:15185]
Step 2 of 5: N-succinylarginine dihydrolase (EC 3.5.3.23). Genes: astB (FJW01_09780, A0A506Q7B3)
  N(2)-succinyl-L-arginine + 2 H2O + 2 H(+) = N(2)-succinyl-L-ornithine + 2 NH4(+) + CO2 [RHEA:19533]
Step 4 of 5: succinylglutamate-semialdehyde dehydrogenase (EC 1.2.1.71). Genes: astD (FJW01_09785, A0A506Q7L3)
  N-succinyl-L-glutamate 5-semialdehyde + NAD(+) + H2O = N-succinyl-L-glutamate + NADH + 2 H(+) [RHEA:10812]
Step 5 of 5: succinylglutamate desuccinylase (EC 3.5.1.96). Genes: astE (FJW01_09775, A0A506Q881)
  N-succinyl-L-glutamate + H2O = L-glutamate + succinate [RHEA:15169]
